Organism: Serendipita vermifera MAFF 305830. Proteins placed by automatic annotation (unreviewed entries).

Member: glutathione gamma-glutamate hydrolase (EC 3.4.19.13); gamma-glutamyltransferase (EC 2.3.2.2). Genes: M408DRAFT_289096 (A0A0C2XNX5)
  an S-substituted glutathione + H2O = an S-substituted L-cysteinylglycine + L-glutamate [RHEA:59468]
  an N-terminal (5-L-glutamyl)-[peptide] + an alpha-amino acid = 5-L-glutamyl amino acid + an N-terminal L-alpha-aminoacyl-[peptide] [RHEA:23904]
  glutathione + H2O = L-cysteinylglycine + L-glutamate [RHEA:28807]

Pathway: glutathione metabolism (sulfur metabolism) in Serendipita vermifera MAFF 305830.
